A KEGG organism pathway
Organism: Sphingomonas melonis (Prokaryotes > Bacteria > Alphaproteobacteria > Sphingomonas)
Derived from the reference map by orthology, which does not show that the pathway is active here.

## Genes
* BJP26_01400: flagellar hook-basal body complex protein FliE [K02408]
* BJP26_01405: flagellar M-ring protein FliF [K02409]
* BJP26_01410: flagellar motor switch protein FliG [K02410]
* BJP26_01415: flagellar biosynthesis protein FliH [K02411]
* fliI (BJP26_01420): flagellum-specific ATP synthase FliI [K02412; EC 7.4.2.8]
* BJP26_01425: hypothetical protein [K02413]
* BJP26_01430: hypothetical protein [K02414]
* BJP26_01435: flagellar basal body protein FliL [K02415]
* BJP26_01440: flagellar motor switch protein FliM [K02416]
* BJP26_01445: flagellar motor switch protein FliN [K02417]
* BJP26_01450: flagellar biogenesis protein [K02418]
* BJP26_01455: flagellar biosynthetic protein FliP [K02419]
* BJP26_01460: flagellar biosynthetic protein FliQ [K02420]
* BJP26_01465: flagellar biosynthetic protein FliR [K02421]
* BJP26_04625: flagellar biosynthesis protein FlhA [K02400]
* BJP26_01470: flagellar biosynthesis protein FlhB [K02401]
* BJP26_04645: hypothetical protein [K02386]
* BJP26_04660: flagellar basal-body rod protein FlgB [K02387]
* BJP26_04665: flagellar basal body rod protein FlgC [K02388]
* BJP26_04670: flagellar hook capping protein [K02389]
* BJP26_04675: flagellar hook-basal body protein [K02390]
* BJP26_04680: flagellar biosynthesis protein FlgF [K02391]
* BJP26_04685: flagellar basal-body rod protein FlgG [K02392]
* BJP26_04690: flagellar biosynthesis protein FlgH [K02393]
* BJP26_04695: flagellar biosynthesis protein FlgI [K02394]
* BJP26_04700: rod-binding protein [K02395]
* BJP26_04705: flagellar hook-associated protein FlgK [K02396]
* BJP26_04710: flagellar hook-associated protein 3 [K02397]
* BJP26_01380: flagellin [K02406]
* BJP26_01385: flagellin [K02406]
* BJP26_01390: flagellin [K02406]
* BJP26_01475: hypothetical protein [K02407]
* BJP26_01480: flagellar export chaperone FliS [K02422]
* BJP26_04655: biopolymer transporter ExbB [K02556]
* BJP26_04715: flagellar motor stator protein MotA [K02556]
* BJP26_04720: flagellar motor protein [K02557]
* BJP26_04640: flagellar biosynthesis anti-sigma factor FlgM [K02398]
* BJP26_16715: RNA polymerase sigma factor RpoD [K03086]
* BJP26_04290: RNA polymerase sigma-54 factor [K03092]
* BJP26_01395: sigma-54-dependent Fis family transcriptional regulator [K10943]
* BJP26_04620: RNA polymerase subunit sigma-70 [K02405]

Name of this pathway: Flagellar assembly - Sphingomonas melonis
KEGG pathway smy02040
Class: Cellular Processes > Cell motility
